A KEGG organism pathway
Organism: Corynebacterium maris (Prokaryotes > Bacteria > Actinomycetota > Corynebacterium)
Projected from a reference pathway through KEGG orthologs, so not all of it need apply to this organism.

Reactions
- L-Alanine <=> D-Alanine (R00401, EC 5.1.1.1). Catalysed by alanine racemase: alr (B841_02875).
- D-Alanine => D-Alanyl-D-alanine. ATP + 2 D-Alanine <=> ADP + Orthophosphate + D-Alanyl-D-alanine (R01150, EC 6.3.2.4). Catalysed by D-alanine-D-alanine ligase: ddl (B841_06155).
- D-Glutamine => D-Glutamate. D-Glutamine + H2O <=> D-Glutamate + Ammonia (R01579, EC 3.5.1.2). Catalysed by glutaminase: B841_01120, B841_10540; phosphoribosylformylglycinamidine synthase subunit PurQ / glutaminase: B841_10950.
- D-Glutamate => UDP-N-acetylmuramoyl-L-alanyl-D-glutamate. ATP + UDP-N-acetylmuramoyl-L-alanine + D-Glutamate <=> ADP + Orthophosphate + UDP-N-acetylmuramoyl-L-alanyl-D-glutamate (R02783, EC 6.3.2.9). Catalysed by UDP-N-acetylmuramoylalanine--D-glutamate ligase: murD (B841_08795).
- L-Glutamate <=> D-Glutamate (R00260, EC 5.1.1.3). Catalysed by glutamate racemase: B841_10655.
- D-Serine <=> Pyruvate. D-Serine <=> Pyruvate + Ammonia (R00221, EC 4.3.1.18). Catalysed by D-serine dehydratase: B841_07640.
- D-Phenylalanine => Phenylpyruvate. D-Phenylalanine + H2O + Quinone <=> Phenylpyruvate + Ammonia + Hydroquinone (R01374, EC 1.4.5.1). Catalysed by D-amino-acid dehydrogenase: B841_08435.
- meso-2,6-Diaminoheptanedioate => L-Lysine. meso-2,6-Diaminoheptanedioate <=> L-Lysine + CO2 (R00451, EC 4.1.1.20). Catalysed by diaminopimelate decarboxylase: B841_00450, B841_05605, B841_09280.

Name of this pathway: D-Amino acid metabolism - Corynebacterium maris
KEGG pathway cmd00470
Class: Metabolism > Metabolism of other amino acids
